Pathway: Vitamin B6 metabolism - Lysobacter capsici
KEGG pathway lcp00750
Organism: Lysobacter capsici (Prokaryotes > Bacteria > other Gammaproteobacteria > Lysobacter)
The steps and any description are KEGG's general ones. This genome's genes are matched to them by orthology.
Class: Metabolism > Metabolism of cofactors and vitamins

Pyridoxal phosphate biosynthesis, erythrose-4P => pyridoxal-P (module M00124, partly present)
1. D-Erythrose 4-phosphate <=> 4-Phospho-D-erythronate. Reaction R01825. No gene is listed for this step.
2. 4-Phospho-D-erythronate <=> 2-Oxo-3-hydroxy-4-phosphobutanoate. Reaction R04210. No gene is listed for this step.
3. 2-Oxo-3-hydroxy-4-phosphobutanoate <=> O-Phospho-4-hydroxy-L-threonine. O-Phospho-4-hydroxy-L-threonine + 2-Oxoglutarate <=> 2-Oxo-3-hydroxy-4-phosphobutanoate + L-Glutamate (R05085, EC 2.6.1.52). Catalysed by phosphoserine aminotransferase: serC (LC55x_2256).
4. O-Phospho-4-hydroxy-L-threonine => 2-Amino-3-oxo-4-phosphonooxybutyrate. O-Phospho-4-hydroxy-L-threonine + NAD+ <=> 2-Amino-3-oxo-4-phosphonooxybutyrate + NADH + H+ (R05681, EC 1.1.1.262). Catalysed by 4-hydroxythreonine-4-phosphate dehydrogenase: pdxA (LC55x_4094).
5. 2-Amino-3-oxo-4-phosphonooxybutyrate => 3-Amino-2-oxopropyl phosphate. 2-Amino-3-oxo-4-phosphonooxybutyrate <=> 3-Amino-2-oxopropyl phosphate + CO2 (R07406, EC 1.1.1.262). Catalysed by 4-hydroxythreonine-4-phosphate dehydrogenase: pdxA.
6. 3-Amino-2-oxopropyl phosphate => Pyridoxine phosphate. 3-Amino-2-oxopropyl phosphate + 1-Deoxy-D-xylulose 5-phosphate <=> Pyridoxine phosphate + Orthophosphate + 2 H2O (R05838, EC 2.6.99.2). Catalysed by pyridoxine 5-phosphate synthase: pdxJ (LC55x_0014).
7. Pyridoxine phosphate => Pyridoxal phosphate. Pyridoxine phosphate + Oxygen <=> Hydrogen peroxide + Pyridoxal phosphate (R00278, EC 1.4.3.5). Catalysed by pyridoxamine 5'-phosphate oxidase: pdxH (LC55x_1284).

Further reactions
  O-Phospho-4-hydroxy-L-threonine => 4-Hydroxy-L-threonine. O-Phospho-4-hydroxy-L-threonine + H2O <=> 4-Hydroxy-L-threonine + Orthophosphate (R05086, EC 4.2.3.1). Catalysed by threonine synthase: thrC (LC55x_0940).
  Pyridoxine <=> Pyridoxal. Pyridoxine + Oxygen <=> Pyridoxal + Hydrogen peroxide (R01711, EC 1.4.3.5). Catalysed by pyridoxamine 5'-phosphate oxidase: pdxH.
  Pyridoxamine phosphate => Pyridoxal phosphate. Pyridoxamine phosphate + H2O + Oxygen <=> Pyridoxal phosphate + Ammonia + Hydrogen peroxide (R00277, EC 1.4.3.5). Catalysed by pyridoxamine 5'-phosphate oxidase: pdxH.
  Pyridoxamine <=> Pyridoxal. Pyridoxamine + H2O + Oxygen <=> Pyridoxal + Ammonia + Hydrogen peroxide (R01710, EC 1.4.3.5). Catalysed by pyridoxamine 5'-phosphate oxidase: pdxH.

Compounds on the reference map, across all species
Pyridoxal phosphate; L-Glutamine; D-Ribose 5-phosphate; D-Glyceraldehyde 3-phosphate; Succinate semialdehyde; Pyridoxal; Glycolaldehyde; D-Erythrose 4-phosphate; Pyridoxine; Pyridoxamine; Pyridoxine phosphate; Pyridoxamine phosphate; 4-Pyridoxate; 4-Pyridoxolactone; 2-(Acetamidomethylene)succinate; 3-Hydroxy-2-methylpyridine-5-carboxylate; 4-Phospho-D-erythronate; 2-(Hydroxymethyl)-4-oxobutanoate; 3-Hydroxy-2-methylpyridine-4,5-dicarboxylate; 2-(Hydroxymethyl)-3-(acetamidomethylene)succinate; 3-Hydroxy-4-hydroxymethyl-2-methylpyridine-5-carboxylate; 2-Methyl-3-hydroxy-5-formylpyridine-4-carboxylate; Isopyridoxal; 5-Pyridoxolactone; 2-Oxo-3-hydroxy-4-phosphobutanoate; O-Phospho-4-hydroxy-L-threonine; 4-Hydroxy-L-threonine; 2-Amino-3-oxo-4-phosphonooxybutyrate; 3-Amino-2-oxopropyl phosphate

Related pathways
  Glycolysis / Gluconeogenesis; Pentose phosphate pathway; Glyoxylate and dicarboxylate metabolism; Butanoate metabolism; Thiamine metabolism
